# Selenocompound metabolism - Streptomyces calvus
KEGG pathway sast00450
Organism: Streptomyces calvus (Prokaryotes > Bacteria > Actinomycetota > Streptomyces)
The steps and any description are KEGG's general ones. This genome's genes are matched to them by orthology.
Class: Metabolism > Metabolism of other amino acids

[Reactions]
- L-Selenocysteine => L-Alanine + Hydrogen selenide. L-Selenocysteine + Reduced acceptor <=> Hydrogen selenide + L-Alanine + Acceptor (R03599, EC 4.4.1.16). Catalysed by cysteine desulfurase / selenocysteine lyase: CD934_26035, CD934_30865.
- Selenate => Adenylyl selenate. ATP + Selenate <=> Diphosphate + Adenylyl selenate (R04929, EC 2.7.7.4). Catalysed by sulfate adenylyltransferase subunit 1: CD934_05970, CD934_07265; sulfate adenylyltransferase subunit 2: CD934_05965, CD934_07270.
- Se-Methyl-L-selenocysteine => Methaneselenol. Se-Methyl-L-selenocysteine + H2O <=> Pyruvate + Ammonia + Methaneselenol (R09366, EC 4.4.1.1). Catalysed by cystathionine gamma-lyase: CD934_14920.
- L-Selenocysteine => L-Selenocystathionine. O-Phosphorylhomoserine + L-Selenocysteine <=> L-Selenocystathionine + Orthophosphate (R04944, EC 2.5.1.48). Catalysed by cystathionine gamma-synthase: CD934_12040.
- L-Selenocystathionine => Selenohomocysteine. L-Selenocystathionine + H2O <=> Selenohomocysteine + Ammonia + Pyruvate (R04941, EC 4.4.1.13). Catalysed by cysteine-S-conjugate beta-lyase: CD934_32165.
- Selenohomocysteine => L-Selenomethionine. Selenohomocysteine + 5-Methyltetrahydropteroyltri-L-glutamate <=> L-Selenomethionine + Tetrahydropteroyltri-L-glutamate (R09365, EC 2.1.1.13). Catalysed by 5-methyltetrahydrofolate--homocysteine methyltransferase: metH (CD934_27420).
- L-Selenomethionine => Methaneselenol. L-Selenomethionine + H2O <=> Methaneselenol + Ammonia + 2-Oxobutanoate (R04770, EC 4.4.1.1, 4.4.1.11). Catalysed by cystathionine gamma-lyase: CD934_14920; methionine-gamma-lyase: CD934_29350.
- L-Selenomethionine => Selenomethionyl-tRNA(Met). ATP + L-Selenomethionine + tRNA(Met) <=> AMP + Diphosphate + Selenomethionyl-tRNA(Met) (R04773, EC 6.1.1.10). Catalysed by methionyl-tRNA synthetase: CD934_15555.
- L-Selenocysteine => L-Selenocystathionine. O-Succinyl-L-homoserine + L-Selenocysteine <=> L-Selenocystathionine + Succinate (R04946, EC 2.5.1.48). Catalysed by cystathionine gamma-synthase: CD934_12040.
- Selenite => Hydrogen selenide. Hydrogen selenide + 3 NADP+ + 3 H2O <=> Selenite + 3 NADPH + 5 H+ (R03596, EC 1.8.1.9). Catalysed by thioredoxin reductase (NADPH): CD934_02115, trxB (CD934_15075), trxB (CD934_31335).
- Methylselenic acid => Methaneselenol. 2 NADPH + 2 H+ + Methylselenic acid <=> 2 NADP+ + 2 H2O + Methaneselenol (R09372, EC 1.8.1.9). Catalysed by thioredoxin reductase (NADPH): CD934_02115, trxB.
